Clusters of the STRING functional association network
Organism: Xenorhabdus szentirmaii DSM 16338

Mixed, incl. Inositol monophosphatase-like, and DUS-like, FMN-binding domain: trmJ, suhB, dusA, CDL81727.1, CDL81728.1, CDL82736.1, CDL82737.1, CDL82738.1, rlmJ, CDL84041.1, CDL84771.1, CDL84772.1, fis, dusB, CDL84784.1, cysQ
Mixed, incl. DUS-like, FMN-binding domain, and DNA packaging complex: dusA, CDL81727.1, CDL81728.1, fis, dusB, CDL84784.1
Inositol monophosphatase-like, and rRNA catabolic process: trmJ, suhB, CDL82736.1, CDL84041.1, cysQ
Mixed, incl. Amino acid permease, and Glutamate metabolic process: CDL80516.1, CDL80517.1, CDL80518.1, adiA, adiC, ydgI, CDL81983.1, lysP, CDL81989.1, CDL81990.1, yeeF, CDL82058.1, aroP, speE, speD, CDL82132.1, miaE, proY-2, hutH, hutU, hutC, hutG, hutI, CDL82605.1, CDL82606.1, cycA, astE, astB, astD, astA, dtpB, pnuC, CDL83314.1, CDL83315.1, treC, cycA-2, CDL85549.1, CDL85550.1, CDL85551.1, speB, speA, yifK
Mixed, incl. Glutamate metabolic process, and Polyamine biosynthesis: CDL80516.1, CDL80517.1, CDL80518.1, adiA, adiC, speE, speD, CDL82132.1, miaE, proY-2, hutH, hutU, hutC, hutG, hutI, CDL82605.1, CDL82606.1, cycA, astE, astB, astD, astA, CDL85549.1, CDL85550.1, CDL85551.1, speB, speA
Mixed, incl. Ureohydrolase, and Histidine metabolism: CDL80516.1, CDL80517.1, adiA, adiC, speE, speD, proY-2, hutH, hutU, hutC, hutG, hutI, CDL85549.1, CDL85550.1, CDL85551.1, speB, speA
Mixed, incl. Polyamine biosynthesis, and Orn/Lys/Arg decarboxylase, N-terminal: CDL80516.1, CDL80517.1, adiA, adiC, speE, speD, CDL85549.1, CDL85550.1, CDL85551.1, speB, speA
Polyamine biosynthesis: speE, speD, CDL85551.1, speB, speA
Histidine metabolism: hutH, hutU, hutC, hutG, hutI
Arginine metabolism: cycA, astE, astB, astD, astA
Mixed, incl. Amino acid permease, and Tripeptide transport: ydgI, CDL81983.1, lysP, CDL81989.1, CDL81990.1, yeeF, dtpB, pnuC, CDL83314.1, CDL83315.1, treC, cycA-2, yifK
Methyltransferase domain, and ubiE/COQ5 methyltransferase family: cfa, smtA, cmoA, cmoB, CDL84643.1
Amino acid/polyamine transporter I, and Glycosyl hydrolase, all-beta: ydgI, yeeF, CDL83314.1, CDL83315.1, treC
Mostly uncharacterized, incl. YgfZ/GcvT, and ADP binding: rdgC, xaxB, xaxA, CDL83555.1, hda, CDL83557.1, CDL83558.1, CDL83666.1, CDL83667.1, CDL83668.1, CDL83670.1, CDL83671.1
Mixed, incl. YgfZ/GcvT, and 5-deoxynucleotidase activity: CDL83666.1, CDL83667.1, CDL83668.1, CDL83670.1, CDL83671.1
Mostly uncharacterized, incl. Integrase, catalytic core, and STAS domain: CDL81094.1, CDL81096.1, CDL81097.1, CDL81098.1, CDL81099.1, CDL81100.1, CDL80655.1, ychM, CDL81670.1, CDL82044.1, GATM, CDL83798.1, CDL83799.1, CDL83800.1, CDL83801.1, CDL83804.1, CDL84592.1, lcrS, CDL84595.1, CDL84597.1, CDL84916.1, lcrS-2, CDL84918.1, CDL84919.1, CDL84920.1, CDL85573.1, cynS
Mixed, incl. STAS domain, and Tyrosine phosphatase family: CDL81094.1, CDL81096.1, CDL81097.1, CDL81098.1, CDL81099.1, CDL81100.1, CDL80655.1, ychM, CDL81670.1, GATM, CDL83798.1, CDL83799.1, CDL83800.1, CDL83801.1, CDL83804.1, CDL85573.1, cynS
Mixed, incl. STAS domain, and Tyrosine phosphatase family: CDL80655.1, ychM, CDL81670.1, GATM, CDL83798.1, CDL83799.1, CDL83800.1, CDL83801.1, CDL83804.1, CDL85573.1, cynS
Prolyl 4-hydroxylase, alpha subunit, and Cobalamin binding: GATM, CDL83798.1, CDL83799.1, CDL83800.1, CDL83801.1
Mostly uncharacterized, incl. Transposase activity: CDL81094.1, CDL81096.1, CDL81097.1, CDL81098.1, CDL81099.1, CDL81100.1
DDE transposase retroviral integrase sub-family, and Glycosyl transferase, family 9: CDL82044.1, CDL84916.1, lcrS-2, CDL84918.1, CDL84919.1, CDL84920.1
Mixed, incl. Efflux transmembrane transporter activity, and RND efflux pump, membrane fusion protein, barrel-sandwich domain: ydjA, lpp, CDL81600.1, CDL81601.1, lolC, lolD, lolE, tolC, lolA, CDL82629.1, yhbS, CDL82841.1, CDL82843.1, CDL82844.1, CDL82845.1, CDL82846.1, CDL82945.1, CDL82946.1, CDL82947.1, CDL82948.1, ybiH, CDL83102.1, ybhF, ybhS, ybhR, acrZ, CDL83131.1, acrA, acrB, CDL83356.1, CDL83589.1, acrB-2, TetR, CDL83672.1, CDL83673.1, CDL83674.1, lolD-2, CDL83676.1, mdtC, mdtB, mdtA, CDL85168.1, CDL85169.1
Mixed, incl. Acriflavin resistance protein, and RND efflux pump, membrane fusion protein: lpp, CDL81600.1, CDL81601.1, lolC, lolD, lolE, tolC, lolA, CDL82945.1, CDL82946.1, CDL82947.1, CDL82948.1, acrZ, acrA, acrB, CDL83356.1, CDL83589.1, acrB-2, TetR, CDL83672.1, CDL83673.1, CDL83674.1, lolD-2, CDL83676.1, mdtC, mdtB, mdtA
Acriflavin resistance protein, and RND efflux pump, membrane fusion protein: CDL81600.1, CDL81601.1, tolC, CDL82945.1, CDL82947.1, CDL82948.1, acrZ, acrA, acrB, mdtC, mdtB, mdtA
RND efflux pump, membrane fusion protein, and MMPL family: CDL81600.1, CDL81601.1, tolC, acrA, acrB
Mixed, incl. Lipoprotein transport, and ABC transporter, lipoprotein release, LolD-like: lpp, lolC, lolD, lolE, lolA, CDL83356.1, CDL83672.1, CDL83673.1, CDL83674.1, lolD-2, CDL83676.1
Lipoprotein transport, and ABC transporter, lipoprotein release, LolD-like: lpp, lolC, lolD, lolE, lolA, CDL83356.1
Citrate cycle (TCA cycle), and Fatty acid catabolic process: fumC, acnA, fadE, fadB, fadA, aceA, aceB, icd, fadJ, fadI, yhdH-2, ackA, pta, sucD, sucC, sucB, sucA, sdhB, sdhA, sdhD, sdhC, gltA, acs, pckA, mdh, sfcA, CDL83385.1, maeB, CDL83627.1, acnB, prpB, prpC, prpD, prpE, ppc, CDL84662.1, maoC, paaF, paaG, paaH, paaJ, frdA, frdB, frdC, frdD, CDL85148.1, aldA, CDL85726.1
Mixed, incl. MacB, ATP-binding domain, and Outer membrane efflux protein: CDL83672.1, CDL83673.1, CDL83674.1, lolD-2, CDL83676.1
Mixed, incl. ABC-2 transporter, and ABC-2 type transporter: ydjA, CDL82629.1, yhbS, CDL82841.1, CDL82843.1, CDL82844.1, CDL82845.1, CDL82846.1, ybiH, CDL83102.1, ybhF, ybhS, ybhR, CDL83131.1, CDL85168.1, CDL85169.1
Mixed, incl. ABC-2 transporter, and Nitroreductase: ydjA, CDL82629.1, ybiH, CDL83102.1, ybhF, ybhS, ybhR, CDL83131.1, CDL85168.1, CDL85169.1
ABC-2 family transporter protein, and Organic hydroxy compound transport: ybiH, CDL83102.1, ybhF, ybhS, ybhR
Citrate cycle (TCA cycle): fumC, acnA, icd, sucD, sucC, sucB, sucA, sdhB, sdhA, sdhD, sdhC, gltA, mdh, acnB, prpB, prpC, prpD, frdA, frdB, frdC, frdD, CDL85148.1
Citrate cycle (TCA cycle): fumC, sucD, sucC, sucB, sucA, sdhB, sdhA, sdhD, sdhC, frdA, frdB, frdC, frdD, CDL85148.1
Mixed, incl. ABC-2 type transporter, and SCP2 sterol-binding domain: yhbS, CDL82841.1, CDL82843.1, CDL82844.1, CDL82845.1, CDL82846.1
Mixed, incl. Type 1 protein exporter, and Type I secretion membrane fusion protein, HlyD family: CDL80752.1, ybtX, ybtP, ybtP-2, aprF, aprE, aprD, CDL82226.1, prtA, msbA, mdlB, mdlA, CDL83576.1, CDL83577.1, CDL83578.1, CDL83579.1, CDL83580.1, RtxD, CDL83582.1, CDL83637.1, CDL83639.1, CDL83640.1, CDL83641.1, CDL83642.1, CDL83643.1, CDL83644.1, CDL84172.1, CDL84173.1, CDL84174.1, CDL84175.1, CDL84176.1, CDL84177.1, apxIB, CDL85158.1, CDL85787.1
Type 1 protein exporter, and Type I secretion membrane fusion protein, HlyD family: CDL80752.1, ybtX, ybtP, ybtP-2, aprF, aprE, aprD, CDL82226.1, prtA, msbA, mdlB, mdlA, CDL83580.1, RtxD, CDL83582.1, CDL83637.1, CDL83639.1, CDL83640.1, CDL83641.1, CDL83642.1, CDL83643.1, CDL83644.1, apxIB, CDL85158.1, CDL85787.1
Type 1 protein exporter, and Type I secretion membrane fusion protein, HlyD family: aprF, aprE, aprD, CDL82226.1, prtA, CDL83580.1, RtxD, CDL83582.1, CDL83637.1, CDL83639.1, CDL83640.1, CDL83641.1, CDL83642.1, CDL83643.1, CDL83644.1, apxIB, CDL85158.1, CDL85787.1
Mixed, incl. Peptidase C39, bacteriocin processing, and Type I secretion membrane fusion protein, HlyD family: CDL83580.1, RtxD, CDL83582.1, CDL83637.1, CDL83639.1, CDL83640.1, CDL83641.1, CDL83642.1, CDL83643.1, CDL83644.1, apxIB, CDL85158.1, CDL85787.1
ABC transporter, and Secretion protein HlyD, conserved site: CDL83639.1, CDL83640.1, CDL83641.1, CDL83642.1, CDL83643.1
